Protoheme biosynthesis in Pteropus alecto

Class: Porphyrin-containing compound metabolism. Proteins placed by automatic annotation (unreviewed entries).

Sub-pathway: protoheme from protoporphyrin-IX
Step 1 of 1: protoporphyrin ferrochelatase (EC 4.98.1.1). Genes: PAL_GLEAN10017085 (L5KIB6)
  heme b + 2 H(+) = protoporphyrin IX + Fe(2+) [RHEA:22584]
